Streptomycin biosynthesis - Streptomyces aurantiacus
KEGG pathway sgm00521
Organism: Streptomyces aurantiacus (Prokaryotes > Bacteria > Actinomycetota > Streptomyces)
Genes are placed on KEGG's reference pathway by orthology. The organism may not use every step.
Class: Metabolism > Biosynthesis of other secondary metabolites

Streptomycin is an aminocyclitol-aminoglycoside antibiotic produced by Streptomyces griseus. Streptomycin consists of aminocyclitol (streptidine), 6-deoxyhexose (streptose), and N-methyl-L-glucosamine moieties, which are formed by independent biosynthetic pathways. All of the moieties are derived from D-glucose. The streptidine moiety is synthesized via myo-inositol, which is then oxidized at C-1 and transaminated to give scyllo-inosamine. After phosphorylation, the compound is transamidinated by arginine. The same procedure is repeated at the C-3 position. The streptose moiety is made from D-glucose via a dTDP-glucose pathway. The exact biosynthetic route for the N-methyl-L-glucosamine moiety is unknown, though the biosynthetic gene cluster have been proposed.

dTDP-L-Rha biosynthesis, Glc-1P => dTDP-L-Rha (module M00793, partly present)
(1) D-Glucose 1-phosphate => dTDP-glucose. dTTP + D-Glucose 1-phosphate <=> Diphosphate + dTDP-glucose (R02328, EC 2.7.7.24). Catalysed by glucose-1-phosphate thymidylyltransferase: rfbA (GCM10017557_01790), GCM10017557_73810.
(2) dTDP-glucose => dTDP-4-oxo-6-deoxy-D-glucose. dTDP-glucose <=> dTDP-4-oxo-6-deoxy-D-glucose + H2O (R06513, EC 4.2.1.46). Catalysed by dTDP-glucose 4,6-dehydratase: rfbB (GCM10017557_01780), GCM10017557_15260, rfbB (GCM10017557_73820).
(3) dTDP-4-oxo-6-deoxy-D-glucose <=> dTDP-4-dehydro-beta-L-rhamnose (R06514, EC 5.1.3.13). Catalysed by dTDP-4-dehydrorhamnose 3,5-epimerase: GCM10017557_19690.
(4) dTDP-4-dehydro-beta-L-rhamnose => dTDP-L-rhamnose. Reaction R02777. No gene is listed for this step.

Further reactions
- D-Glucose 1-phosphate <=> D-Glucose 6-phosphate (R08639, EC 5.4.2.2). Catalysed by phosphoglucomutase: GCM10017557_80320.
- D-Glucose 6-phosphate <=> 1D-myo-Inositol 3-phosphate (R07324, EC 5.5.1.4). Catalysed by myo-inositol-1-phosphate synthase: GCM10017557_13320, GCM10017557_41710.
- 1D-myo-Inositol 3-phosphate => myo-Inositol. 1D-myo-Inositol 3-phosphate + H2O <=> myo-Inositol + Orthophosphate (R01187, EC 3.1.3.25). Catalysed by myo-inositol-1(or 4)-monophosphatase: suhB (GCM10017557_08210), suhB (GCM10017557_20290).
- myo-Inositol => 2,4,6/3,5-Pentahydroxycyclohexanone. myo-Inositol + NAD+ <=> 2,4,6/3,5-Pentahydroxycyclohexanone + NADH + H+ (R01183, EC 1.1.1.18). Catalysed by myo-inositol 2-dehydrogenase / D-chiro-inositol 1-dehydrogenase: GCM10017557_14870, GCM10017557_70550, GCM10017557_70580, iolG (GCM10017557_71700), GCM10017557_71720.
- D-Glucose => D-Glucose 6-phosphate. ATP + D-Glucose <=> ADP + D-Glucose 6-phosphate (R00299, EC 2.7.1.2). Catalysed by glucokinase: GCM10017557_14820, GCM10017557_17820, GCM10017557_37760, glkA (GCM10017557_60720), GCM10017557_74910.

Compounds on the reference map, across all species
D-Glucose; D-Glucose 6-phosphate; D-Glucose 1-phosphate; myo-Inositol; Streptomycin; dTDP-4-dehydro-beta-L-rhamnose; 2,4,6/3,5-Pentahydroxycyclohexanone; dTDP-glucose; Streptidine 6-phosphate; Streptomycin 6-phosphate; 1-Amino-1-deoxy-scyllo-inositol; Dihydrostreptomycin 6-phosphate; 1-Amino-1-deoxy-scyllo-inositol 4-phosphate; 1-Guanidino-1-deoxy-scyllo-inositol 4-phosphate; 1D-1-Guanidino-3-amino-1,3-dideoxy-scyllo-inositol; dTDP-L-rhamnose; dTDP-L-dihydrostreptose; 1D-myo-Inositol 3-phosphate; 1-Guanidino-1-deoxy-scyllo-inositol; 1D-1-Guanidino-1-deoxy-3-dehydro-scyllo-inositol; O-(1->4)-alpha-L-Dihydrostreptosyl-streptidine 6-phosphate; NDP-N-methyl-L-glucosamine; N1-Amidinostreptamine 6-phosphate; dTDP-4-oxo-6-deoxy-D-glucose

Related pathways
- Polyketide sugar unit biosynthesis
